Glycerophospholipid metabolism in Saccharomonospora azurea NA-128

Class: Membrane lipid metabolism. Proteins placed by automatic annotation (unreviewed entries).

Member: glycerol-3-phosphate dehydrogenase [NAD(P)(+)] (EC 1.1.1.94); glycerol-3-phosphate dehydrogenase (NAD(+)) (EC 1.1.1.8). Genes: gpsA (SacazDRAFT_03753, H8GAE8)
  sn-glycerol 3-phosphate + NAD(+) = dihydroxyacetone phosphate + NADH + H(+) [RHEA:11092]
  sn-glycerol 3-phosphate + NADP(+) = dihydroxyacetone phosphate + NADPH + H(+) [RHEA:11096]
